Glycolysis / Gluconeogenesis in Hyphomicrobium facile DSM 1565
Subsystem of EMBL GEMs Hyphomicrobium facile DSM 1565, a genome-scale metabolic model of Hyphomicrobium facile DSM 1565. It holds 16 reactions and 22 genes.
The model file names no subsystems; reactions are grouped by the subsystem or pathway that their identifiers have in BiGG, VMH, KEGG or MetaCyc, so a group may be only a fragment of its pathway.

reaction | equation | compartment | EC | gene rule | PMID
ALCD2y: Alcohol dehydrogenase (ethanol, NADP) | Ethanol + NADP+ <-> Acetaldehyde + H+ + NADPH | cytosol | 1.1.1.1, 1.1.1.184, 1.1.1.2 | WP_092867747.1 | -
ENO: Enolase | D-Glycerate 2-phosphate <-> H2O + Phosphoenolpyruvate | cytosol | 4.2.1.11 | WP_092869226.1 | -
PYK: Pyruvate kinase | ADP + H+ + Phosphoenolpyruvate -> ATP + Pyruvate | cytosol | 2.7.1.40 | WP_092864008.1 or WP_092869514.1 | -
PDH: Pyruvate dehydrogenase | CoA + NAD+ + Pyruvate -> Acetyl-CoA + CO2 + NADH | cytosol | 2.3.1.12 | (WP_092863415.1 and WP_092863418.1 and WP_092863420.1) or (WP_092863415.1 and WP_092863418.1 and WP_092868723.1) | -
FBP: Fructose-bisphosphatase | D-Fructose 1,6-bisphosphate + H2O -> D-Fructose 6-phosphate + Phosphate | cytosol | 3.1.3.11 | WP_092866776.1 or WP_092868617.1 | -
PGI: Glucose-6-phosphate isomerase | D-Glucose 6-phosphate <-> D-Fructose 6-phosphate | cytosol | 5.3.1.9 | WP_092868062.1 | -
GCCc: Glycine-cleavage complex | NAD+ + Dihydrolipolprotein -> H+ + NADH + Lipoylprotein | cytosol | 1.8.1.4 | WP_092869197.1 | -
HEX1: Hexokinase (D-glucose:ATP) | ATP + D-Glucose -> ADP + D-Glucose 6-phosphate + H+ | cytosol | 2.7.1.2 | - | -
PEPCK_re: PEPCK re | GTP + Oxaloacetate -> CO2 + GDP + Phosphoenolpyruvate | cytosol | 4.1.1.32 | WP_092866140.1 | -
PGM: Phosphoglycerate mutase | D-Glycerate 2-phosphate <-> 3-Phospho-D-glycerate | cytosol | 5.4.2.12 | WP_092864549.1 or WP_092867643.1 or WP_092868805.1 | -
PGK: Phosphoglycerate kinase | 3-Phospho-D-glycerate + ATP <-> 3-Phospho-D-glyceroyl phosphate + ADP | cytosol | 2.7.2.3 | WP_092869274.1 | -
GAPD: Glyceraldehyde-3-phosphate dehydrogenase | Glyceraldehyde 3-phosphate + NAD+ + Phosphate <-> 3-Phospho-D-glyceroyl phosphate + H+ + NADH | cytosol | 1.2.1.59 | WP_092864593.1 | -
TPI: Triose-phosphate isomerase | Dihydroxyacetone phosphate <-> Glyceraldehyde 3-phosphate | cytosol | 5.3.1.1 | WP_092869274.1 or WP_092869403.1 | -
GLCP: Glycogen phosphorylase | Glycogen + Phosphate -> D-Glucose 1-phosphate | cytosol | - | WP_092867947.1 | -
GLGC: Glucose-1-phosphate adenylyltransferase | ATP + D-Glucose 1-phosphate + H+ -> ADPglucose + Diphosphate | cytosol | 2.7.7.27 | WP_092866175.1 | -
GLCS1: Glycogen synthase (ADPGlc) | ADPglucose -> ADP + Glycogen + H+ | cytosol | 2.4.1.21 | WP_092866957.1 | -